One subsystem of AGORA2 Streptococcus agalactiae ERR2221173, a genome-scale metabolic model of Streptococcus agalactiae ERR2221173, version 2.01: 7 reactions and 7 genes.

- L-arabinitol + NADP+ <-> L-arabinose + H+ + NADPH in the cytosol. L-arabinitol:NADP oxidoreductase (EC 1.1.1.21), encoded by ERR2221173.contigs.RAST.CDS.1959.
- D-glucuronate <-> D-Fructuronate in the cytosol. glucuronate isomerase (D-glucuronate) (EC 5.3.1.12), encoded by ERR2221173.contigs.RAST.CDS.1535.
- D-Mannonate + NAD+ <-> D-Fructuronate + H+ + NADH in the cytosol. Mannonate oxidoreductase (EC 1.1.1.57), encoded by ERR2221173.contigs.RAST.CDS.1537.
- D-Galacturonate <-> D-Tagaturonate in the cytosol. glucuronate isomerase (D-galacturonate) (EC 5.3.1.12), encoded by ERR2221173.contigs.RAST.CDS.1535.
- D-Mannonate -> 2-Dehydro-3-deoxy-D-gluconate + H2O in the cytosol. D-mannonate hydrolyase (EC 4.2.1.8), encoded by ERR2221173.contigs.RAST.CDS.1536.
- 2-Dehydro-3-deoxy-D-gluconate + ATP -> 2-Dehydro-3-deoxy-D-gluconate 6-phosphate + ADP + H+ in the cytosol. 2-dehydro-3-deoxygluconokinase (EC 2.7.1.178, 2.7.1.45), encoded by ERR2221173.contigs.RAST.CDS.1531 or ERR2221173.contigs.RAST.CDS.1389.
- L-Ribulose 5-phosphate <-> D-xylulose 5-phosphate(2-) in the cytosol. L-ribulose-phosphate 4-epimerase (EC 5.1.3.4), encoded by ERR2221173.contigs.RAST.CDS.1346.

Subsystem: Pentose and glucuronate interconversions